One subsystem of EMBL GEMs Corynebacterium xerosis NBRC 16721, a genome-scale metabolic model of Corynebacterium xerosis NBRC 16721: 24 reactions and 28 genes.
The model file names no subsystems; reactions are grouped by the subsystem or pathway that their identifiers have in BiGG, VMH, KEGG or MetaCyc, so a group may be only a fragment of its pathway.

- Ethanol + NADP+ <=> Acetaldehyde + H+ + NADPH in the cytosol. Alcohol dehydrogenase (ethanol, NADP) (EC 1.1.1.1, 1.1.1.184, 1.1.1.2), encoded by CX1_RS03825 [WP_046650330_1].
- D-Glycerate 2-phosphate <=> H2O + Phosphoenolpyruvate in the cytosol. Enolase (EC 4.2.1.11), encoded by eno [WP_046650697_1].
- ADP + H+ + Phosphoenolpyruvate => ATP + Pyruvate in the cytosol. Pyruvate kinase (EC 2.7.1.40), encoded by pyk [WP_060925263_1] or CX1_RS07120 [WP_060925462_1].
- L-Lactate + NAD+ <=> H+ + NADH + Pyruvate in the cytosol. L-lactate dehydrogenase (EC 1.1.1.27), encoded by CX1_RS07140 [WP_060925464_1].
- CoA + NAD+ + Pyruvate => Acetyl-CoA + CO2 + NADH in the cytosol. Pyruvate dehydrogenase (EC 2.3.1.12), encoded by aceE [WP_046649995_1] and lpdA [WP_046651021_1] and sucB [WP_060925192_1].
- Beta D glucose 6 phosphate <=> D-Fructose 6-phosphate in the cytosol. Glucose 6 phosphate isomerase (EC 5.3.1.9), no gene assigned.
- ATP + D-Fructose 6-phosphate => ADP + D-Fructose 1,6-bisphosphate + H+ in the cytosol. Phosphofructokinase (EC 2.7.1.11), encoded by CX1_RS09150 [WP_060925558_1].
- D-Fructose 1,6-bisphosphate <=> Dihydroxyacetone phosphate + Glyceraldehyde 3-phosphate in the cytosol. Fructose-bisphosphate aldolase (EC 4.1.2.13), encoded by WP_046649652.1.
- Dihydroxyacetone phosphate <=> Glyceraldehyde 3-phosphate in the cytosol. Triose-phosphate isomerase (EC 5.3.1.1), encoded by tpiA [WP_046650934_1].
- Glyceraldehyde 3-phosphate + NAD+ + Phosphate <=> 3-Phospho-D-glyceroyl phosphate + H+ + NADH in the cytosol. Glyceraldehyde-3-phosphate dehydrogenase (EC 1.2.1.59), encoded by CX1_RS00875 [WP_046650785_1] or gap [WP_060925678_1].
- 3-Phospho-D-glycerate + ATP <=> 3-Phospho-D-glyceroyl phosphate + ADP in the cytosol. Phosphoglycerate kinase (EC 2.7.2.3), encoded by CX1_RS10745 [WP_060925665_1].
- D-Fructose 1,6-bisphosphate + H2O => D-Fructose 6-phosphate + Phosphate in the cytosol. Fructose-bisphosphatase (EC 3.1.3.11), encoded by glpX [WP_046650740_1] or WP_082718952.1.
- D-Glucose 6-phosphate <=> D-Fructose 6-phosphate in the cytosol. Glucose-6-phosphate isomerase (EC 5.3.1.9), encoded by pgi [WP_060925287_1].
- NAD+ + Dihydrolipolprotein => H+ + NADH + Lipoylprotein in the cytosol. Glycine-cleavage complex (EC 1.8.1.4), no gene assigned.
- GTP + Oxaloacetate => CO2 + GDP + Phosphoenolpyruvate in the cytosol. PEPCK re (EC 4.1.1.32), encoded by CX1_RS06910 [WP_046650399_1].
- D-Glycerate 2-phosphate <=> 3-Phospho-D-glycerate in the cytosol. Phosphoglycerate mutase (EC 5.4.2.12), encoded by CX1_RS09060 [WP_046649828_1] or CX1_RS08180 [WP_046651151_1] or WP_046651251.1 or CX1_RS01855 [WP_082718993_1].
- D-Glucose 6-phosphate + H2O => D-Glucose + Phosphate in the cytosol. Glucose-6-phosphate phosphatase (EC 3.1.3.9), encoded by CX1_RS00815 [WP_046650776_1].
- ATP + D-Glucose => ADP + D-Glucose 6-phosphate + H+ in the cytosol. Hexokinase (D-glucose:ATP) (EC 2.7.1.2), encoded by WP_046649687.1.
- Glycogen => Branching glycogen in the cytosol. 1,4-alpha-glucan branching enzyme (glycogen -> bglycogen) (EC 2.4.1.18), encoded by glgB [WP_046651456_1].
- Branching glycogen + Phosphate => D-Glucose 1-phosphate in the cytosol. Glycogen phosphorylase (EC 2.4.1.1), encoded by CX1_RS05430 [WP_046651078_1].
- ATP + D-Glucose 1-phosphate + H+ => ADPglucose + Diphosphate in the cytosol. Glucose-1-phosphate adenylyltransferase (EC 2.7.7.27), encoded by glgC [WP_046651114_1].
- ADPglucose => ADP + Glycogen + H+ in the cytosol. Glycogen synthase (ADPGlc) (EC 2.4.1.21), no gene assigned.
- Glycogen + Phosphate => D-Glucose 1-phosphate in the cytosol. Glycogen phosphorylase, encoded by CX1_RS05430 [WP_046651078_1] or glgB [WP_046651456_1].
- Branching glycogen => Glycogen in the cytosol. Glycogen debranching enzyme (bglycogen -> glycogen) (EC 2.4.1.18), encoded by glgX [WP_060925216_1].

Genes: CX1_RS03825, eno, WP_046649652.1, glpX, WP_082718952.1, CX1_RS00815, CX1_RS00875, gap, glgB, CX1_RS05430, glgX, glgC, WP_046649687.1, CX1_RS07140, aceE, lpdA, sucB, CX1_RS06910, CX1_RS09150, pgi, CX1_RS10745, CX1_RS09060, CX1_RS08180, WP_046651251.1, CX1_RS01855, pyk, CX1_RS07120, tpiA

Subsystem: Glycolysis / Gluconeogenesis